Purine nucleoside salvage in Quiscalus mexicanus

Class: Purine metabolism. Proteins placed by automatic annotation (unreviewed entries).

Member: purine-nucleoside phosphorylase (EC 2.4.2.1). Genes: Pnp (QUIMEX_R00261, A0A7L2FQZ4)
  guanosine + phosphate = alpha-D-ribose 1-phosphate + guanine [RHEA:13233]
  inosine + phosphate = alpha-D-ribose 1-phosphate + hypoxanthine [RHEA:27646]
  2'-deoxyguanosine + phosphate = 2-deoxy-alpha-D-ribose 1-phosphate + guanine [RHEA:27738]
  2'-deoxyinosine + phosphate = 2-deoxy-alpha-D-ribose 1-phosphate + hypoxanthine [RHEA:27750]
